# Vang02g06670 targets

Organism: Vigna angularis
Source: PlantRegMap
Method: promoter scan with the factor's binding motif, no further support

Genes with the motif in their promoter (544):
Vang03g15370, Vang0179s00250, Vang0823s00050, Vang0069ss01940, Vang0300s00040, Vang08g03170, Vang11g18760, Vang0053ss00060, Vang02g10890, Vang01g12060, Vang0674s00040, Vang0045ss01800, Vang0076s00500, Vang03g02980, Vang0238s00030, Vang0017s00500, Vang0041s00430, Vang08g01510, Vang01g01170, Vang0070s00650, Vang0134s00060, Vang0017s00930, Vang3044s00010, Vang0352s00070, Vang02g12030,
Vang03g11690, Vang06g01860, Vang11g08080, Vang03g06010, Vang11g10350, Vang03g14420, Vang06g09130, Vang09g03250, Vang0033ss00090, Vang0039ss01110, Vang01g01210, Vang02g00590, Vang06g05650, Vang04g10360, Vang06g19990, Vang05g04610, Vang0062ss00210, Vang04g06600, Vang0335s00020, Vang1134s00010, Vang01g03630, Vang0229s00380, Vang01g07000, Vang09g06310, Vang06g13100,
Vang04g08560, Vang0380s00050, Vang11g18440, Vang0221s00370, Vang0010ss01800, Vang0041ss00770, Vang1891s00010, Vang11g14580, Vang10g07010, Vang04g13770, Vang03g17500, Vang05g02330, Vang05g00280, Vang01g14870, Vang05g05340, Vang05g00490, Vang0197s00130, Vang01g17090, Vang03g01810, Vang05g09220, Vang11g04970, Vang0010ss01570, Vang06g11770, Vang11g14220, Vang0005s01740,
Vang03g00730, Vang02g05440, Vang0905s00020, Vang03g05790, Vang08g06650, Vang01g07590, Vang0002ss00300, Vang0176s00240, Vang07g01400, Vang05g10440, Vang11g00700, Vang04g13380, Vang03g06400, Vang01g15660, Vang0039ss00670, Vang05g05950, Vang0330s00020, Vang10g03630, Vang02g11660, Vang04g03270, Vang0380s00030, Vang07g05270, Vang0203s00080, Vang0330s00040, Vang06g11830,
Vang06g20050, Vang06g23680, Vang0005s01610, Vang06g04430, Vang0063ss01080, Vang0189s00210, Vang0318s00020, Vang04g04660, Vang03g08180, Vang0196s00030, Vang0002ss00030, Vang05g03870, Vang08g02180, Vang11g13610, Vang01g03840, Vang0623s00160, Vang0273s00200, Vang0029ss00090, Vang0112s00430, Vang0978s00010, Vang01g11110, Vang06g14860, Vang0805s00040, Vang0005s01670, Vang0478s00020,
Vang03g04050, Vang0057ss02210, Vang0697s00070, Vang04g00340, Vang09g02670, Vang02g12590, Vang02g12950, Vang06g03360, Vang02g08350, Vang09g04640, Vang09g06570, Vang0255s00040, Vang0002ss00310, Vang08g01360, Vang0021ss01820, Vang04g14970, Vang0304s00150, Vang03g00970, Vang0648s00030, Vang05g05760, Vang0010ss01260, Vang01g07670, Vang06g09260, Vang05g04580, Vang0033ss01510,
Vang11g02950, Vang03g15390, Vang0618s00010, Vang03g17400, Vang10g04660, Vang02g09650, Vang11g12220, Vang0087s00160, Vang07g01360, Vang09g06430, Vang03g04350, Vang06g00460, Vang06g21820, Vang0058ss00300, Vang07g07170, Vang02g10410, Vang02g11810, Vang05g08250, Vang0847s00020, Vang03g11620, Vang0032ss01460, Vang01g08860, Vang10g01390, Vang02g12980, Vang01g05840,
Vang02g00130, Vang0029ss00140, Vang0039ss01320, Vang0620s00030, Vang0184s00510, Vang08g00740, Vang02g00670, Vang04g01720, Vang02g11760, Vang04g08930, Vang02g13020, Vang02g06150, Vang01g13120, Vang09g08310, Vang09g08720, Vang0022ss03070, Vang08g04080, Vang0065ss00250, Vang0173s00200, Vang04g09090, Vang05g02530, Vang05g09920, Vang04g10600, Vang08g02390, Vang0306s00040,
Vang0017s00430, Vang0022ss04860, Vang05g09790, Vang0982s00030, Vang0954s00010, Vang0030ss00020, Vang01g10030, Vang08g04710, Vang06g08880, Vang0345s00090, Vang02g11480, Vang02g04270, Vang0087s00150, Vang0534s00040, Vang0786s00080, Vang05g09290, Vang07g00520, Vang06g01100, Vang01g15500, Vang0057ss00350, Vang0387s00090, Vang0502s00010, Vang0476s00050, Vang08g04910, Vang02g08660,
Vang0148s00320, Vang11g14630, Vang0039ss01480, Vang11g02910, Vang02g12690, Vang03g10170, Vang0407s00180, Vang09g05490, Vang02g01340, Vang01g11930, Vang11g09330, Vang11g12760, Vang06g00840, Vang06g23270, Vang01g09410, Vang02g08770, Vang11g15700, Vang0076s00480, Vang1439s00010, Vang0013ss00020, Vang03g07350, Vang0137s00170, Vang01g10190, Vang03g13550, Vang0419s00020,
Vang07g05400, Vang02g10090, Vang10g02330, Vang0323s00010, Vang0063ss00350, Vang1749s00010, Vang06g05030, Vang01g10850, Vang0022ss01600, Vang0027ss00330, Vang06g22940, Vang01g19020, Vang0506s00030, Vang0502s00040, Vang03g03340, Vang11g04320, Vang03g16170, Vang02g09620, Vang08g06610, Vang1445s00010, Vang09g02020, Vang10g03160, Vang06g04550, Vang10g04450, Vang02g07460,
Vang0196s00070, Vang02g02130, Vang08g03790, Vang03g13480, Vang01g07110, Vang0632s00020, Vang04g07250, Vang09g08230, Vang1384s00020, Vang1112s00020, Vang08g00020, Vang04g00280, Vang10g03850, Vang0016ss00260, Vang0607s00050, Vang0002ss02320, Vang11g14480, Vang02g10270, Vang03g00420, Vang03g13120, Vang0070s00340, Vang04g00790, Vang01g06670, Vang03g03420, Vang05g10200,
Vang03g15480, Vang0021ss01750, Vang02g06750, Vang0367s00050, Vang0387s00080, Vang0408s00180, Vang07g07910, Vang0087s00070, Vang01g00910, Vang09g05070, Vang07g05370, Vang04g16810, Vang0137s00270, Vang05g09100, Vang03g09550, Vang0713s00030, Vang03g04900, Vang10g01220, Vang0069ss01420, Vang0176s00250, Vang08g06280, Vang10g01680, Vang02g11490, Vang08g04560, Vang08g00590,
Vang0022ss00170, Vang07g03240, Vang04g00180, Vang06g01220, Vang03g07880, Vang0961s00050, Vang02g05980, Vang06g04700, Vang03g16610, Vang0045ss01360, Vang0857s00060, Vang10g02470, Vang0346s00090, Vang09g06730, Vang0002ss01420, Vang01g10530, Vang02g00850, Vang0022ss04620, Vang04g15090, Vang0349s00160, Vang0176s00370, Vang1524s00010, Vang10g03300, Vang09g08840, Vang03g15410,
Vang0711s00030, Vang03g05470, Vang0268s00250, Vang01g10500, Vang03g10230, Vang04g01250, Vang0022ss03380, Vang01g00220, Vang06g14790, Vang10g03910, Vang0200s00280, Vang0236s00400, Vang0021ss00180, Vang06g22680, Vang0190s00290, Vang07g07960, Vang0045ss01530, Vang07g08370, Vang04g05810, Vang11g12380, Vang02g14210, Vang0276s00040, Vang04g16620, Vang0345s00060, Vang0560s00050,
Vang0045ss00850, Vang11g04000, Vang01g06770, Vang0654s00050, Vang05g00640, Vang11g10410, Vang05g05100, Vang0002ss00270, Vang10g00730, Vang11g14150, Vang11g02280, Vang06g26010, Vang0159s00290, Vang1271s00010, Vang0026ss00600, Vang08g05030, Vang10g00450, Vang0171s00140, Vang03g12420, Vang0189s00260, Vang04g03610, Vang0236s00290, Vang05g03990, Vang0010ss03210, Vang0272s00240,
Vang0022ss02640, Vang0137s00320, Vang05g08160, Vang02g12450, Vang04g09570, Vang06g17120, Vang0032ss01670, Vang01g02110, Vang07g05160, Vang0819s00050, Vang0051s00270, Vang0796s00030, Vang02g04090, Vang1575s00010, Vang0750s00020, Vang0710s00080, Vang05g05150, Vang07g01900, Vang0774s00080, Vang05g09140, Vang0041s00460, Vang0374s00070, Vang02g01930, Vang06g01030, Vang08g02250,
Vang04g14040, Vang0032ss00300, Vang03g07450, Vang0393s00050, Vang1880s00010, Vang0669s00080, Vang01g15510, Vang11g13410, Vang11g16020, Vang0062ss00750, Vang1527s00010, Vang11g12000, Vang01g09370, Vang2234s00010, Vang10g03440, Vang0313s00090, Vang01g12900, Vang0772s00030, Vang09g02680, Vang0260s00160, Vang03g03920, Vang02g12420, Vang06g05630, Vang02g13870, Vang0057ss01340,
Vang01g12340, Vang0038s00180, Vang0041ss00100, Vang0027ss00880, Vang11g00860, Vang02g03220, Vang0723s00030, Vang09g05470, Vang0376s00040, Vang0323s00130, Vang11g16090, Vang11g09460, Vang01g03920, Vang04g03060, Vang02g11250, Vang04g16360, Vang04g01050, Vang0236s00230, Vang0041s00090, Vang04g07400, Vang11g09080, Vang11g15180, Vang06g13810, Vang05g09940, Vang06g19780,
Vang06g25070, Vang0510s00060, Vang01g03260, Vang0057ss00860, Vang0027ss00500, Vang0033ss01810, Vang03g12510, Vang1147s00030, Vang11g19030, Vang09g01710, Vang01g19110, Vang0765s00010, Vang0058ss00370, Vang05g08240, Vang0408s00070, Vang05g04260, Vang0002ss01850, Vang06g22660, Vang11g11860, Vang0564s00020, Vang11g14170, Vang03g00010, Vang06g08300, Vang0114s00270, Vang0021ss00980,
Vang0029ss00320, Vang01g12550, Vang04g14760, Vang11g07490, Vang11g03880, Vang0816s00030, Vang06g03430, Vang0189s00270, Vang11g15670, Vang01g04190, Vang03g03490, Vang05g06370, Vang04g14470, Vang11g08200, Vang06g06140, Vang04g03700, Vang10g01630, Vang06g13080, Vang0032ss02030, Vang11g10130, Vang0065ss00130, Vang06g19090, Vang03g06020, Vang0045ss00380, Vang0021ss02130,
Vang06g25430, Vang0149s00250, Vang0051s00340, Vang02g09640, Vang0179s00210, Vang07g00540, Vang10g01580, Vang06g13700, Vang01g10370, Vang11g09650, Vang0155s00360, Vang0109s00470, Vang01g01790, Vang0200s00230, Vang04g12550, Vang0548s00020, Vang05g03200, Vang0206s00130, Vang0026ss00070
